Cellular respiration > oxidative phosphorylation > cytochrome c oxidase complex > accessory assembly components > component COX14
Lactuca sativa, MapMan bin assignment (PLAZA 5.0)

Identifier: 2.4.5.2.2
Parent bin: Cellular respiration > oxidative phosphorylation > cytochrome c oxidase complex > accessory assembly components

Genes assigned to this bin (1):
- Lsat_1_v5_gn_4_74421
